DNA damage response > mismatch repair (MMR) > lesion recognition > MSH2-x mismatch repair heterodimers > component *(MSH6)
Solanum tuberosum, MapMan bin assignment (Mercator4 v7, UniTato)

Identifier: 13.8.1.1.3
Parent bin: DNA damage response > mismatch repair (MMR) > lesion recognition > MSH2-x mismatch repair heterodimers

Genes assigned to this bin (1):
- Soltu.DM.01G024780
